Pathway: Arginine and proline metabolism - Sinorhizobium meliloti GR4
KEGG pathway smeg00330
Organism: Sinorhizobium meliloti GR4 (Prokaryotes > Bacteria > Alphaproteobacteria > Sinorhizobium)
Derived from the reference map by orthology, which does not show that the pathway is active here.
Class: Metabolism > Amino acid metabolism

## Proline biosynthesis, glutamate => proline (module M00015, complete in this genome)
Step 1: L-Glutamate => L-Glutamyl 5-phosphate. ATP + L-Glutamate <=> ADP + L-Glutamyl 5-phosphate (R00239, EC 2.7.2.11). Catalysed by glutamate 5-kinase: C770_GR4Chr3242.
Step 2: L-Glutamyl 5-phosphate => L-Glutamate 5-semialdehyde. L-Glutamate 5-semialdehyde + Orthophosphate + NADP+ <=> L-Glutamyl 5-phosphate + NADPH + H+ (R03313, EC 1.2.1.41). Catalysed by glutamate-5-semialdehyde dehydrogenase: C770_GR4Chr3243.
Step 3: L-Glutamate 5-semialdehyde <=> (S)-1-Pyrroline-5-carboxylate. L-Glutamate 5-semialdehyde <=> (S)-1-Pyrroline-5-carboxylate + H2O (R03314). Non-enzymatic.
Step 4: (S)-1-Pyrroline-5-carboxylate <=> L-Proline. L-Proline + NADP+ <=> (S)-1-Pyrroline-5-carboxylate + NADPH + H+ (R01251, EC 1.5.1.2). Catalysed by pyrroline-5-carboxylate reductase: C770_GR4Chr2445, C770_GR4pD0045.

## Polyamine biosynthesis, arginine => ornithine => putrescine (module M00134, complete in this genome)
Step 1: L-Arginine => L-Ornithine. L-Arginine + H2O <=> L-Ornithine + Urea (R00551, EC 3.5.3.1). Catalysed by arginase: C770_GR4Chr3140, C770_GR4pC0453.
Step 2: L-Ornithine => Putrescine. L-Ornithine <=> Putrescine + CO2 (R00670, EC 4.1.1.17). Catalysed by ornithine decarboxylase: C770_GR4Chr3002, C770_GR4pC1130.

## Proline degradation, proline => glutamate (module M00970, complete in this genome)
Step 1: L-Proline => (S)-1-Pyrroline-5-carboxylate. L-Proline + Quinone <=> (S)-1-Pyrroline-5-carboxylate + Hydroquinone (R01253, EC 1.5.5.2). Catalysed by RHH-type transcriptional regulator, proline utilization regulon repressor / proline dehydrogenase / delta 1-pyrroline-5-carboxylate dehydrogenase: C770_GR4Chr0476.
Step 2: (S)-1-Pyrroline-5-carboxylate <=> L-Glutamate 5-semialdehyde. L-Glutamate 5-semialdehyde <=> (S)-1-Pyrroline-5-carboxylate + H2O (R03314). Non-enzymatic.
Step 3: L-Glutamate 5-semialdehyde => L-Glutamate. L-Glutamate 5-semialdehyde + NADP+ + H2O <=> L-Glutamate + NADPH + H+ (R13148, EC 1.2.1.88). Catalysed by RHH-type transcriptional regulator, proline utilization regulon repressor / proline dehydrogenase / delta 1-pyrroline-5-carboxylate dehydrogenase: C770_GR4Chr0476.

## Polyamine biosynthesis, arginine => agmatine => putrescine => spermidine (module M00133, partly present)
Step 1: L-Arginine => Agmatine. L-Arginine <=> Agmatine + CO2 (R00566, EC 4.1.1.19). Catalysed by arginine decarboxylase: C770_GR4pC1129.
Step 2: Agmatine => Putrescine. Agmatine + H2O <=> Putrescine + Urea (R01157, EC 3.5.3.11). Catalysed by agmatinase: C770_GR4Chr1255.
Step 3: New starting compound: S-Adenosyl-L-methionine => S-Adenosylmethioninamine. Reaction R00178. No gene is listed for this step.
Step 4: S-Adenosylmethioninamine + Putrescine => Spermidine. Reaction R01920. No gene is listed for this step.

## Further reactions
- N4-Acetylaminobutanal => 4-Acetamidobutanoate. N4-Acetylaminobutanal + NAD+ + H2O <=> 4-Acetamidobutanoate + NADH + H+ (R05050, EC 1.2.1.3). Catalysed by aldehyde dehydrogenase (NAD+): C770_GR4Chr2605, C770_GR4pC0382, C770_GR4pD0774.
- gamma-L-Glutamylputrescine => gamma-Glutamyl-gamma-aminobutyraldehyde. gamma-L-Glutamylputrescine + H2O + Oxygen <=> gamma-Glutamyl-gamma-aminobutyraldehyde + Ammonia + Hydrogen peroxide (R07415, EC 1.4.3.-). Catalysed by gamma-glutamylputrescine oxidase: C770_GR4Chr0693, C770_GR4Chr2607, C770_GR4Chr3090.
- (S)-1-Pyrroline-5-carboxylate <=> L-Proline. L-Proline + NAD+ <=> (S)-1-Pyrroline-5-carboxylate + NADH + H+ (R01248, EC 1.5.1.2). Catalysed by pyrroline-5-carboxylate reductase: C770_GR4Chr2445, C770_GR4pD0045.
- 4-Guanidinobutanamide => 4-Guanidinobutanoate. 4-Guanidinobutanamide + H2O <=> 4-Guanidinobutanoate + Ammonia (R03180, EC 3.5.1.4). Catalysed by amidase: C770_GR4pC0020, C770_GR4pC0624.
- L-Arginine => 5-Guanidino-2-oxopentanoate. L-Arginine + Pyruvate <=> 5-Guanidino-2-oxopentanoate + L-Alanine (R08197, EC 2.6.1.84). Catalysed by arginine:pyruvate transaminase: C770_GR4Chr0562.
- 4-Aminobutyraldehyde => 4-Aminobutanoate. 4-Aminobutyraldehyde + NADP+ + H2O <=> 4-Aminobutanoate + NADPH + H+ (R01986, EC 1.2.1.3). Catalysed by aldehyde dehydrogenase (NAD+): C770_GR4Chr2605, C770_GR4pC0382, C770_GR4pD0774.
- 4-Aminobutyraldehyde => 4-Aminobutanoate. 4-Aminobutyraldehyde + NAD+ + H2O <=> 4-Aminobutanoate + NADH + H+ (R02549, EC 1.2.1.19, 1.2.1.3). Catalysed by aldehyde dehydrogenase (NAD+): C770_GR4Chr2605, C770_GR4pC0382, C770_GR4pD0774; aminobutyraldehyde dehydrogenase: C770_GR4Chr2327.
- Putrescine => 4-Aminobutyraldehyde. Putrescine + Pyruvate <=> 4-Aminobutyraldehyde + L-Alanine (R08714, EC 2.6.1.113). Catalysed by putrescine---pyruvate transaminase: C770_GR4pC0376.
- Carboxyspermidine => Spermidine. Carboxyspermidine <=> Spermidine + CO2 (R09081, EC 4.1.1.96). Catalysed by carboxynorspermidine decarboxylase: C770_GR4pD0072.
- Creatinine <=> Creatine. Creatinine + H2O <=> Creatine (R01884, EC 3.5.2.10). Catalysed by creatinine amidohydrolase: C770_GR4Chr2996.
- Creatinine => N-Methylhydantoin. Creatinine + H2O <=> N-Methylhydantoin + Ammonia (R02922, EC 3.5.4.21). Catalysed by cytosine/creatinine deaminase: C770_GR4pC0016, C770_GR4pD1466.
- L-Glutamate 5-semialdehyde => L-Glutamate. L-Glutamate 5-semialdehyde + NAD+ + H2O <=> L-Glutamate + NADH + H+ (R00245, EC 1.2.1.88). Catalysed by RHH-type transcriptional regulator, proline utilization regulon repressor / proline dehydrogenase / delta 1-pyrroline-5-carboxylate dehydrogenase: C770_GR4Chr0476.
- (S)-1-Pyrroline-5-carboxylate => L-Glutamate. (S)-1-Pyrroline-5-carboxylate + NAD+ + 2 H2O <=> L-Glutamate + NADH + H+ (R00707, EC 1.2.1.88). Catalysed by RHH-type transcriptional regulator, proline utilization regulon repressor / proline dehydrogenase / delta 1-pyrroline-5-carboxylate dehydrogenase: C770_GR4Chr0476.
- L-1-Pyrroline-3-hydroxy-5-carboxylate => Hydroxyproline. Hydroxyproline + NAD+ <=> L-1-Pyrroline-3-hydroxy-5-carboxylate + NADH + H+ (R03291, EC 1.5.1.2). Catalysed by pyrroline-5-carboxylate reductase: C770_GR4Chr2445, C770_GR4pD0045.
- L-1-Pyrroline-3-hydroxy-5-carboxylate => Hydroxyproline. Hydroxyproline + NADP+ <=> L-1-Pyrroline-3-hydroxy-5-carboxylate + NADPH + H+ (R03293, EC 1.5.1.2). Catalysed by pyrroline-5-carboxylate reductase: C770_GR4Chr2445, C770_GR4pD0045.
- L-4-Hydroxyglutamate semialdehyde => L-erythro-4-Hydroxyglutamate. L-erythro-4-Hydroxyglutamate + NADH + H+ <=> L-4-Hydroxyglutamate semialdehyde + NAD+ + H2O (R05051, EC 1.2.1.88). Catalysed by RHH-type transcriptional regulator, proline utilization regulon repressor / proline dehydrogenase / delta 1-pyrroline-5-carboxylate dehydrogenase: C770_GR4Chr0476.
- L-erythro-4-Hydroxyglutamate => (4R)-4-Hydroxy-2-oxoglutarate. L-erythro-4-Hydroxyglutamate + 2-Oxoglutarate <=> (4R)-4-Hydroxy-2-oxoglutarate + L-Glutamate (R05052, EC 2.6.1.1). Catalysed by aspartate aminotransferase: C770_GR4Chr2430, C770_GR4Chr3382.
- L-erythro-4-Hydroxyglutamate => (4R)-4-Hydroxy-2-oxoglutarate. D-Aspartate + (4R)-4-Hydroxy-2-oxoglutarate <=> Oxaloacetate + L-erythro-4-Hydroxyglutamate (R05053, EC 2.6.1.21). Catalysed by D-alanine transaminase: C770_GR4Chr1483, C770_GR4pC1394.
- L-1-Pyrroline-3-hydroxy-5-carboxylate => L-erythro-4-Hydroxyglutamate. L-1-Pyrroline-3-hydroxy-5-carboxylate + NAD+ + 2 H2O <=> L-erythro-4-Hydroxyglutamate + NADH + H+ (R04444, EC 1.2.1.88). Catalysed by RHH-type transcriptional regulator, proline utilization regulon repressor / proline dehydrogenase / delta 1-pyrroline-5-carboxylate dehydrogenase: C770_GR4Chr0476.
- L-1-Pyrroline-3-hydroxy-5-carboxylate => L-erythro-4-Hydroxyglutamate. L-1-Pyrroline-3-hydroxy-5-carboxylate + NADP+ + 2 H2O <=> L-erythro-4-Hydroxyglutamate + NADPH + H+ (R04445, EC 1.2.1.88). Catalysed by RHH-type transcriptional regulator, proline utilization regulon repressor / proline dehydrogenase / delta 1-pyrroline-5-carboxylate dehydrogenase: C770_GR4Chr0476.
- L-Ornithine <=> L-Proline. L-Ornithine <=> L-Proline + Ammonia (R00671, EC 4.3.1.12). Catalysed by ornithine cyclodeaminase: C770_GR4pD0291.
- Peptide => L-Proline. Peptide + H2O <=> L-Proline + Peptide (R00135, EC 3.4.11.5). Catalysed by proline iminopeptidase: C770_GR4Chr1124, C770_GR4Chr2943.
- trans-3-Hydroxy-L-proline => 1-Pyrroline-2-carboxylate. trans-3-Hydroxy-L-proline <=> 1-Pyrroline-2-carboxylate + H2O (R04374, EC 4.2.1.77). Catalysed by trans-L-3-hydroxyproline dehydratase: C770_GR4pD1327.
- Carboxynorspermidine => Norspermidine. Carboxynorspermidine <=> Norspermidine + CO2 (R09082, EC 4.1.1.96). Catalysed by carboxynorspermidine decarboxylase: C770_GR4pD0072.
- cis-3-Hydroxy-L-proline => 1-Pyrroline-2-carboxylate. cis-3-Hydroxy-L-proline <=> 1-Pyrroline-2-carboxylate + H2O (R11625, EC 4.2.1.171). Catalysed by cis-L-3-hydroxyproline dehydratase: C770_GR4pD1328.

## Compounds on the reference map, across all species
Peptide; S-Adenosyl-L-methionine; Pyruvate; L-Glutamate; Glyoxylate; L-Arginine; L-Ornithine; Urea; Putrescine; L-Proline; Agmatine; Sarcosine; p-Coumaroyl-CoA; Creatine; Spermidine; 4-Aminobutanoate; Feruloyl-CoA; 5-Aminopentanoate; N-Carbamoylputrescine; L-Aspartate 4-semialdehyde; Nitric oxide; 4-Aminobutyraldehyde; Guanidinoacetate; Spermine; D-Proline; Creatinine; Homocarnosine; 1,3-Diaminopropane; 4-Guanidinobutanoate; N-Carbamoylsarcosine; 5-Amino-2-oxopentanoic acid; S-Adenosylmethioninamine; Hydroxyproline; L-Glutamate 5-semialdehyde; N-Acetyl-L-glutamate 5-semialdehyde; Nopaline; Phosphocreatine; N-Methylhydantoin; 4-Guanidinobutanal; N-Acetylputrescine; 4-Acetamidobutanoate; 4-Guanidinobutanamide; Phosphoguanidinoacetate; L-Glutamyl 5-phosphate; N2-Succinyl-L-arginine; Norspermidine; N2-Succinyl-L-ornithine; 1-Pyrroline-2-carboxylate; 5-Guanidino-2-oxopentanoate; (S)-1-Pyrroline-5-carboxylate; Octopine; L-1-Pyrroline-3-hydroxy-5-carboxylate; trans-3-Hydroxy-L-proline; N-Succinyl-L-glutamate; N-Succinyl-L-glutamate 5-semialdehyde; N(omega)-Hydroxyarginine; N4-Acetylaminobutanal; L-4-Hydroxyglutamate semialdehyde; L-Arginine phosphate; (4R)-4-Hydroxy-2-oxoglutarate; L-erythro-4-Hydroxyglutamate; Feruloylputrescine; gamma-L-Glutamylputrescine; gamma-Glutamyl-gamma-aminobutyraldehyde; 4-(L-gamma-Glutamylamino)butanoate; Carboxyspermidine; Carboxynorspermidine; p-Coumaroylputrescine; cis-3-Hydroxy-L-proline; N1-(3-Aminopropyl)agmatine; N1-[(S)-3-amino-3-carboxypropyl]agmatine

## Modules complete in this genome
- Polyamine biosynthesis, arginine => ornithine => putrescine (M00134)
- Proline biosynthesis, glutamate => proline (M00015)
- Proline degradation, proline => glutamate (M00970)

## Related pathways
- Citrate cycle (TCA cycle); Arginine biosynthesis; Alanine, aspartate and glutamate metabolism; Glycine, serine and threonine metabolism; Cysteine and methionine metabolism; Lysine degradation; beta-Alanine metabolism; D-Amino acid metabolism; Glutathione metabolism; Glyoxylate and dicarboxylate metabolism; Butanoate metabolism; Pantothenate and CoA biosynthesis
